# Sphingobium sp. PAMC28499

Carbohydrate-active enzymes of this genome, by CAZy family (locus or protein name [GenBank protein]).
Taxonomy ID: 2565554
Lineage: cellular organisms; Bacteria; Pseudomonadati; Pseudomonadota; Alphaproteobacteria; Sphingomonadales; Sphingobiaceae; Sphingobium; unclassified Sphingobium
Glycoside Hydrolases (GH) in 79 proteins; GlycosylTransferases (GT) in 55 proteins; Polysaccharide Lyases (PL) in 6 proteins; Carbohydrate Esterases (CE) in 5 proteins; Carbohydrate-Binding Modules (CBM) in 5 proteins

GH1
  E5554_21950 [QCB40265.1]
  E5554_21785 [QCB40236.1]
GH2
  E5554_18950 [QCB39717.1]
  E5554_17395 [QCB39444.1]
  E5554_22515 [QCB40371.1]
  E5554_18050 [QCB39558.1]
GH3
  E5554_10165 (NagZ) [QCB38169.1]
  E5554_07480 (BglX) [QCB37685.1]
  E5554_18975 [QCB39722.1]
  E5554_18970 [QCB39721.1]
GH5
  E5554_14585 [QCB40683.1]
  E5554_20325 [QCB39971.1]
GH8
  E5554_14185 [QCB38878.1]
GH10
  E5554_13965 [QCB38838.1]
  E5554_00495 [QCB36463.1]
GH13
  E5554_02310 [QCB36785.1]
  E5554_04985 (AmyA) [QCB37246.1]
  E5554_21820 [QCB40242.1]
  E5554_21815 [QCB40241.1]
GH15
  E5554_15680 [QCB39136.1]
GH16
  E5554_13950 [QCB38835.1]
GH20
  E5554_14135 [QCB38869.1]
GH23
  E5554_05120 [QCB37269.1]
  E5554_09160 [QCB37982.1]
  E5554_00200 [QCB36408.1]
  E5554_03225 [QCB36932.1]
  E5554_15325 [QCB39073.1]
GH24
  E5554_16140 [QCB39224.1]
GH25
  E5554_13240 [QCB40658.1]
GH27
  E5554_11225 [QCB40618.1]
GH28
  E5554_03980 [QCB37065.1]
  E5554_04000 [QCB40507.1]
GH29
  E5554_21775 [QCB40234.1]
GH31
  E5554_21780 [QCB40235.1]
GH32
  E5554_12340 [QCB38550.1]
  E5554_12400 [QCB40642.1]
GH35
  E5554_03990 [QCB37067.1]
  E5554_03870 [QCB37044.1]
  E5554_21710 [QCB40223.1]
GH39
  E5554_21320 [QCB40151.1]
GH43
  E5554_03945 [QCB37058.1]
  E5554_05710 [QCB37371.1]
  E5554_04700 [QCB37196.1]
  E5554_03860 [QCB37042.1]
  E5554_19050 [QCB39736.1]
  E5554_22340 [QCB40338.1]
  E5554_22345 [QCB40339.1]
GH43+CBM91
  E5554_11395 [QCB38391.1]
  E5554_19800 [QCB39872.1]
GH51
  E5554_00130 [QCB36395.1]
  E5554_21300 [QCB40148.1]
  E5554_22335 [QCB40337.1]
GH53
  E5554_03865 [QCB37043.1]
GH55
  E5554_21690 [QCB40219.1]
  E5554_21700 [QCB40221.1]
GH67
  E5554_18980 [QCB39723.1]
GH79
  E5554_11315 [QCB38377.1]
  E5554_12270 [QCB38536.1]
GH92
  E5554_10350 [QCB38205.1]
GH97
  E5554_21810 [QCB40240.1]
GH102
  E5554_07665 [QCB37718.1]
GH103
  E5554_14770 [QCB38971.1]
GH105
  E5554_03985 [QCB37066.1]
  E5554_17385 [QCB39442.1]
GH106
  E5554_21965 [QCB40268.1]
GH108
  E5554_00545 [QCB36470.1]
GH115
  E5554_03975 [QCB37064.1]
GH136
  E5554_21885 [QCB40252.1]
GH142
  E5554_22355 [QCB40341.1]
GH146
  E5554_14260 [QCB40676.1]
GH154
  E5554_17360 [QCB39438.1]
GH159
  E5554_03960 [QCB37061.1]
GH176
  E5554_05020 [QCB37252.1]
GH186
  E5554_09180 [QCB37986.1]
GHnc
  E5554_14675 [QCB38957.1]
  E5554_16200 [QCB40704.1]
GT2
  E5554_12090 [QCB38507.1]
  E5554_14170 (BcsA) [QCB38875.1]
  E5554_13055 [QCB38673.1]
  E5554_13975 [QCB38840.1]
  E5554_14540 [QCB38942.1]
  E5554_08790 [QCB37920.1]
  E5554_13955 [QCB38836.1]
  E5554_13980 [QCB38841.1]
  E5554_01630 [QCB36667.1]
  E5554_09175 (MdoH) [QCB37985.1]
  E5554_13970 [QCB38839.1]
  E5554_17630 [QCB39482.1]
  E5554_20355 [QCB39977.1]
  E5554_14550 [QCB40680.1]
GT4
  E5554_15585 [QCB39120.1]
  E5554_03085 [QCB36912.1]
  E5554_01620 [QCB36665.1]
  E5554_13335 [QCB38726.1]
  E5554_03145 (fragment) [QCB36919.1]
  E5554_13035 [QCB38669.1]
  E5554_01725 [QCB36684.1]
  E5554_06635 [QCB37537.1]
  E5554_07250 [QCB37641.1]
  E5554_14535 (fragment) [QCB38941.1]
  E5554_01710 [QCB36682.1]
  E5554_07815 [QCB37745.1]
  E5554_12095 [QCB38508.1]
  E5554_07855 [QCB37753.1]
  E5554_03105 [QCB36915.1]
  E5554_08770 [QCB37917.1]
  E5554_03150 [QCB36920.1]
  E5554_05015 [QCB37251.1]
  E5554_20940 [QCB40083.1]
  E5554_03140 [QCB40496.1]
  E5554_16870 [QCB39353.1]
  E5554_19220 [QCB39765.1]
GT4+GT26
  E5554_14555 [QCB38944.1]
GT5
  E5554_18095 (GlgA) [QCB39566.1]
GT20
  E5554_15685 (OtsA) [QCB39137.1]
GT26
  E5554_13995 [QCB38844.1]
GT28
  E5554_10265 (MurG) [QCB38189.1]
GT35
  E5554_18110 [QCB39569.1]
GT51
  E5554_13890 [QCB38824.1]
  E5554_02700 [QCB36847.1]
  E5554_06745 [QCB37555.1]
  E5554_17605 (MtgA) [QCB39477.1]
GT70
  E5554_14530 [QCB38940.1]
GT119
  E5554_13740 (RodA) [QCB38796.1]
  E5554_10260 [QCB38188.1]
GT121
  E5554_13985 [QCB38842.1]
  E5554_06630 [QCB37536.1]
GTnc
  E5554_10975 [QCB38315.1]
  E5554_13070 [QCB38675.1]
PL1
  E5554_11370 [QCB38386.1]
PL11
  E5554_18045 (fragment) [QCB40736.1]
PL22
  E5554_09935 [QCB38126.1]
  E5554_07405 [QCB37671.1]
PL26
  E5554_07400 [QCB37670.1]
PL42
  E5554_14945 [QCB39004.1]
CE4
  E5554_16660 (PuuE) [QCB39315.1]
CE4+GH18+GT2
  E5554_22285 [QCB40327.1]
CE9
  E5554_14115 (NagA) [QCB38866.1]
CE12
  E5554_04005 [QCB37069.1]
  E5554_03905 [QCB40506.1]
CBM48+GH13
  E5554_18105 (GlgB) [QCB39568.1]
  E5554_18090 (GlgX) [QCB39565.1]
CBM50+CBM50
  E5554_19125 [QCB40756.1]